Organism: Rugamonas rubra. Proteins placed by automatic annotation (unreviewed entries).

Member: acyl phosphate:glycerol-3-phosphate acyltransferase (EC 2.3.1.275). Genes: plsY (SAMN02982985_00379, A0A1I4I1J8)
  an acyl phosphate + sn-glycerol 3-phosphate = a 1-acyl-sn-glycero-3-phosphate + phosphate [RHEA:34075]
Member: phosphate acyltransferase (EC 2.3.1.274). Genes: plsX (SAMN02982985_01985, A0A1I4LIY4)
  a fatty acyl-[ACP] + phosphate = an acyl phosphate + holo-[ACP] [RHEA:42292]

Pathway: phospholipid metabolism (lipid metabolism) in Rugamonas rubra.
